One subsystem of AGORA2 Paraclostridium bifermentans SU1074NT, a genome-scale metabolic model of Paraclostridium bifermentans SU1074NT, version 2.01: 8 reactions and 11 genes.
Reactions are grouped by the subsystem they have in other AGORA2 strains.

- ADP [cytoplasm] + 4 proton [extracellular] + hydrogenphosphate [cytoplasm] → ATP [cytoplasm] + Water [cytoplasm] + 3 proton [cytoplasm]. ATP synthase (four protons for one ATP) (EC 3.6.3.14), encoded by Paraclostridium_bifermentans_SU1074NT__.RAST.CDS.1242 and unknown gene and Paraclostridium_bifermentans_SU1074NT__.RAST.CDS.1243 and Paraclostridium_bifermentans_SU1074NT__.RAST.CDS.1245 and Paraclostridium_bifermentans_SU1074NT__.RAST.CDS.1246 and Paraclostridium_bifermentans_SU1074NT__.RAST.CDS.1238 and unknown gene and Paraclostridium_bifermentans_SU1074NT__.RAST.CDS.1244 and unknown gene. MetaNetX MNXR81785.
- Reduced ferredoxin → Oxidized ferredoxin + Hydrogen in the cytoplasm. hydrogen:ferredoxin oxidoreductase (EC 1.12.7.2), no gene assigned.
- proton + Menaquinone 8 + Nicotinamide adenine dinucleotide - reduced → Menaquinol 8 + Nicotinamide adenine dinucleotide in the cytoplasm. NADH dehydrogenase (menaquinone-8 & 0 protons) (EC 1.6.5.3), encoded by Paraclostridium_bifermentans_SU1074NT__.RAST.CDS.869 or Paraclostridium_bifermentans_SU1074NT__.RAST.CDS.2430. MetaNetX MNXR83428.
- proton + Nicotinamide adenine dinucleotide - reduced + Ubiquinone-8 → Nicotinamide adenine dinucleotide + Ubiquinol-8 in the cytoplasm. NADH dehydrogenase (ubiquinone-8 ) (EC 1.6.5.3), encoded by Paraclostridium_bifermentans_SU1074NT__.RAST.CDS.2430 or Paraclostridium_bifermentans_SU1074NT__.RAST.CDS.869. MetaNetX MNXR83430.
- 2-Demethylmenaquinone 8 + proton + Nicotinamide adenine dinucleotide - reduced → 2-Demethylmenaquinol 8 + Nicotinamide adenine dinucleotide in the cytoplasm. NADH dehydrogenase (demethylmenaquinone-8 & 0 protons) (EC 1.6.5.3), encoded by Paraclostridium_bifermentans_SU1074NT__.RAST.CDS.869 or Paraclostridium_bifermentans_SU1074NT__.RAST.CDS.2430. MetaNetX MNXR26765.
- 2 proton [cytoplasm] + Nitrate [cytoplasm] + Ubiquinol-8 [cytoplasm] → Water [cytoplasm] + 2 proton [extracellular] + Nitrite [cytoplasm] + Ubiquinone-8 [cytoplasm]. Nitrate reductase (Ubiquinol-8) (EC 1.7.99.4), encoded by Paraclostridium_bifermentans_SU1074NT__.RAST.CDS.2563 and unknown genes. MetaNetX MNXR55771.
- 5 proton + 3 Nicotinamide adenine dinucleotide - reduced + Nitrite → 2 Water + 3 Nicotinamide adenine dinucleotide + Ammonium in the cytoplasm. nitrite Reductase (NADH) (EC 1.7.1.15), encoded by Paraclostridium_bifermentans_SU1074NT__.RAST.CDS.3302 or Paraclostridium_bifermentans_SU1074NT__.RAST.CDS.3301. MetaNetX MNXR83471.
- 5 proton + 3 Nicotinamide adenine dinucleotide phosphate - reduced + Nitrite → 2 Water + 3 Nicotinamide adenine dinucleotide phosphate + Ammonium in the cytoplasm. Nitrite reductase (NADP) (EC 1.7.1.4), encoded by Paraclostridium_bifermentans_SU1074NT__.RAST.CDS.3302 or Paraclostridium_bifermentans_SU1074NT__.RAST.CDS.3301. MetaNetX MNXR83472.

Subsystem: Respiration